FAD biosynthesis in Granulibacter bethesdensis CGDNIH1

Class: Cofactor biosynthesis. Proteins placed by automatic annotation (unreviewed entries).

Sub-pathway: FAD from FMN
Step 1 of 1: FAD synthase (EC 2.7.7.2); riboflavin kinase (EC 2.7.1.26). Genes: GbCGDNIH1_0467 (Q0BUY7)
  FMN + ATP + H(+) = FAD + diphosphate [RHEA:17237]
  riboflavin + ATP = FMN + ADP + H(+) [RHEA:14357]
